DDX1 as a regulatory component of the Drosha microprocessor
Rattus norvegicus pathway, WikiPathways WP2942
This pathway was inferred from Homo sapiens pathway WP2942.gpml (WP2942_r140132) with a 100.0% conversion rate.
Classified as: regulatory pathway

Posttranscriptional maturation is a critical step in microRNA (miRNA) biogenesis that determines mature miRNA levels. In addition to core components (Drosha and DGCR8 [DiGeorge syndrome critical region gene 8]) in the microprocessor, regulatory RNA-binding proteins may confer the specificity for recruiting and processing of individual primary miRNAs (pri-miRNAs). Here, we identify DDX1 as a regulatory protein that promotes the expression of a subset of miRNAs, including five members in the microRNA-200 (miR-200) family and four miRNAs in an eight-miRNA signature of a mesenchymal ovarian cancer subtype. A majority of DDX1-dependent miRNAs are induced after DNA damage. This induction is facilitated by the ataxia telangiectasia mutated (ATM)-mediated phosphorylation of DDX1. Inhibiting DDX1 promotes ovarian tumor growth and metastasis in a syngeneic mouse model. Analysis of The Cancer Genome Atlas (TCGA) reveals that low DDX1 levels are associated with poor clinical outcome in patients with serous ovarian cancer. These findings suggest that DDX1 is a key modulator in miRNA maturation and ovarian tumor suppression.

This pathway is based on the graphical abstract from Han et al00660-3).

Proteins on this pathway have targeted assays available via the CPTAC Assay Portal.

Steps of the pathway (the order is not curated; it follows the arrows of the diagram):
1. Oncogenic stress leads to DNA damage (dashed line)
2. Ddx1 leads to Ddx1 {P at Ser671, P at Ser377} (catalysed by Atm)
3. Ddx1 {P at Ser671, P at Ser377} leads to Dgcr8:Drosha:Ddx1 {P at Ser671, P at Ser377} complex
4. pri-miRNA leads to pre-miRNA (promoted by Dgcr8:Drosha:Ddx1 {P at Ser671, P at Ser377} complex)
5. pre-miRNA inhibits Epithelial-Mesenchymal Transition (EMT) and Metastasis (dashed line)

Gene products (7): Atm, Ddx1, Nbn, Dgcr8, Mre11, Rad50, Drosha

Diagram labels: Enhanced processing of DDX1-dependent miRNAs
References:
- Han C et al. (2014) The RNA-binding protein DDX1 promotes primary microRNA maturation and inhibits ovarian tumor progression. Cell Rep. PMID 25176654